Pathway: Efferocytosis - Thalassovita gelatinovora
KEGG pathway tgl04148
Organism: Thalassovita gelatinovora (Prokaryotes > Bacteria > Alphaproteobacteria > Thalassovita)
Projected from a reference pathway through KEGG orthologs, so not all of it need apply to this organism.
Class: Cellular Processes > Transport and catabolism

Genes:
- rocF (HFZ77_13090): arginase [K01476; EC 3.5.3.1]
- HFZ77_13445: type III PLP-dependent enzyme [K01581; EC 4.1.1.17]
- HFZ77_18240: type III PLP-dependent enzyme [K01581; EC 4.1.1.17]
- petA (HFZ77_10620): ubiquinol-cytochrome c reductase iron-sulfur subunit [K00411; EC 7.1.1.8]
